Organism: Shewanella benthica KT99. Proteins placed by automatic annotation (unreviewed entries).

Sub-pathway: 4-methyl-5-(2-phosphoethyl)-thiazole from 5-(2-hydroxyethyl)-4-methylthiazole
Step 1 of 1: hydroxyethylthiazole kinase (EC 2.7.1.50). Genes: thiM (KT99_16059, A9D300)
  5-(2-hydroxyethyl)-4-methylthiazole + ATP = 4-methyl-5-(2-phosphooxyethyl)-thiazole + ADP + H(+) [RHEA:24212]

Sub-pathway: thiamine phosphate from 4-amino-2-methyl-5-diphosphomethylpyrimidine and 4-methyl-5-(2-phosphoethyl)-thiazole
Step 1 of 1: thiamine phosphate synthase (EC 2.5.1.3). Genes: thiE (KT99_16064, A9D303)
  4-methyl-5-(2-phosphooxyethyl)-thiazole + 4-amino-2-methyl-5-(diphosphooxymethyl)pyrimidine + H(+) = thiamine phosphate + diphosphate [RHEA:22328]
  2-[(2R,5Z)-2-carboxy-4-methylthiazol-5(2H)-ylidene]ethyl phosphate + 4-amino-2-methyl-5-(diphosphooxymethyl)pyrimidine + 2 H(+) = thiamine phosphate + CO2 + diphosphate [RHEA:47844]
  2-(2-carboxy-4-methylthiazol-5-yl)ethyl phosphate + 4-amino-2-methyl-5-(diphosphooxymethyl)pyrimidine + 2 H(+) = thiamine phosphate + CO2 + diphosphate [RHEA:47848]
Step 1 of 1: thiamine phosphate synthase (EC 2.5.1.3). Genes: thiE (KT99_11495, A9EKJ4)
  4-methyl-5-(2-phosphooxyethyl)-thiazole + 4-amino-2-methyl-5-(diphosphooxymethyl)pyrimidine + H(+) = thiamine phosphate + diphosphate [RHEA:22328]
  2-(2-carboxy-4-methylthiazol-5-yl)ethyl phosphate + 4-amino-2-methyl-5-(diphosphooxymethyl)pyrimidine + 2 H(+) = thiamine phosphate + CO2 + diphosphate [RHEA:47848]
  2-[(2R,5Z)-2-carboxy-4-methylthiazol-5(2H)-ylidene]ethyl phosphate + 4-amino-2-methyl-5-(diphosphooxymethyl)pyrimidine + 2 H(+) = thiamine phosphate + CO2 + diphosphate [RHEA:47844]

Sub-pathway: thiamine diphosphate from thiamine phosphate
Step 1 of 1: thiamine-phosphate kinase (EC 2.7.4.16). Genes: thiL (KT99_17251, A9D5U2)
  thiamine phosphate + ATP = thiamine diphosphate + ADP [RHEA:15913]

Not placed at a step:
Member: tRNA uracil 4-sulfurtransferase (EC 2.8.1.4). Genes: thiI (KT99_04594, A9D2S2)
  [ThiI sulfur-carrier protein]-S-sulfanyl-L-cysteine + a uridine in tRNA + 2 reduced [2Fe-2S]-[ferredoxin] + ATP + H(+) = [ThiI sulfur-carrier protein]-L-cysteine + a 4-thiouridine in tRNA + 2 oxidized [2Fe-2S]-[ferredoxin] + AMP + diphosphate [RHEA:24176]
  [ThiS sulfur-carrier protein]-C-terminal Gly-Gly-AMP + S-sulfanyl-L-cysteinyl-[cysteine desulfurase] + AH2 = [ThiS sulfur-carrier protein]-C-terminal-Gly-aminoethanethioate + L-cysteinyl-[cysteine desulfurase] + A + AMP + 2 H(+) [RHEA:43340]
Member: phosphomethylpyrimidine synthase (EC 4.1.99.17). Genes: thiC (KT99_11490, A9EKJ1)
  5-amino-1-(5-phospho-beta-D-ribosyl)imidazole + S-adenosyl-L-methionine = 4-amino-2-methyl-5-(phosphooxymethyl)pyrimidine + CO + 5'-deoxyadenosine + formate + L-methionine + 3 H(+) [RHEA:24840]
Member: thiazole synthase (EC 2.8.1.10). Genes: thiG (KT99_11510, A9EKK8)
  [ThiS sulfur-carrier protein]-C-terminal-Gly-aminoethanethioate + 2-iminoacetate + 1-deoxy-D-xylulose 5-phosphate = [ThiS sulfur-carrier protein]-C-terminal Gly-Gly + 2-[(2R,5Z)-2-carboxy-4-methylthiazol-5(2H)-ylidene]ethyl phosphate + 2 H2O + H(+) [RHEA:26297]
Member: aminopyrimidine aminohydrolase (EC 3.5.99.2). Genes: KT99_16054 (A9D2Z7)
  4-amino-5-aminomethyl-2-methylpyrimidine + H2O = 4-amino-5-hydroxymethyl-2-methylpyrimidine + NH4(+) [RHEA:31799]
  thiamine + H2O = 5-(2-hydroxyethyl)-4-methylthiazole + 4-amino-5-hydroxymethyl-2-methylpyrimidine + H(+) [RHEA:17509]
Other members. Genes: KT99_16024 (A9D2Y1)

Pathway: thiamine diphosphate biosynthesis (cofactor biosynthesis) in Shewanella benthica KT99.
